Drug metabolism - other enzymes in unclassified Christensenellaceae-Catabacteriaceae (metagenomic species pangenome msp_1667)
Subsystem of Gut microbiome atlas model msp_1667, a genome-scale metabolic model of unclassified Christensenellaceae-Catabacteriaceae (metagenomic species pangenome msp_1667). It holds 7 reactions.
The model file names no subsystems; reactions are grouped by the subsystem or pathway that their identifiers have in BiGG, VMH, KEGG or MetaCyc, so a group may be only a fragment of its pathway.

reaction | equation | compartment | EC | gene rule | PMID
5-fluorouridine:phosphate alpha-D-ribosyltransferase | Ribose 1-phosphate + 5-FU <=> Phosphate + H+ + 5-Fluorouridine | cytosol | 2.4.2.3 | - | -
6-thioinosine 5'-monophosphate:diphosphate | PRPP + Mercaptopurine <=> PPi + 6-Thioinosine 5'-monophosphate | cytosol | 2.4.2.8 | - | -
6-thioinosine 5'-monophosphate:NAD+ oxidoreductase | H2O + NAD + 6-Thioinosine 5'-monophosphate <=> NADH + H+ + 6-Thioxanthine 5'-monophosphate | cytosol | 1.1.1.205 | - | -
6-methylthiopurine 5'-monophosphate ribonucleotide:diphosphate | PRPP + 6-Methylmercaptopurine => PPi + 6-Methylthioinosine-5'-monophosphate | cytosol | 2.4.2.8 | - | -
6-thioguanosine monophosphate:diphosphate | PRPP + Thioguanine <=> PPi + 6-Thioguanosine monophosphate | cytosol | 2.4.2.8 | - | -
6-thioxanthine 5'-monophosphate:L-glutamine amido-ligase | PPi + AMP + L-Glutamate + H+ + 6-Thioguanosine monophosphate => H2O + ATP + L-Glutamine + 6-Thioxanthine 5'-monophosphate | cytosol | 6.3.5.2 | - | -
SN38 glucuronide glucuronosohydrolase | H2O + SN-38G => Glucuronate + SN-38 | cytosol | 3.2.1.31 | - | -